A KEGG organism pathway
Organism: Leucobacter luti (Prokaryotes > Bacteria > Actinomycetota > Leucobacter)
Genes are placed on KEGG's reference pathway by orthology. The organism may not use every step.

Reactions
* 2-Oxo-3-hydroxy-4-phosphobutanoate <=> O-Phospho-4-hydroxy-L-threonine. O-Phospho-4-hydroxy-L-threonine + 2-Oxoglutarate <=> 2-Oxo-3-hydroxy-4-phosphobutanoate + L-Glutamate (R05085, EC 2.6.1.52). Catalysed by phosphoserine aminotransferase: serC (K1X41_11830).
* Pyridoxine phosphate => Pyridoxal phosphate. Pyridoxine phosphate + Oxygen <=> Hydrogen peroxide + Pyridoxal phosphate (R00278, EC 1.4.3.5). Catalysed by pyridoxamine 5'-phosphate oxidase: K1X41_08445.
* D-Ribose 5-phosphate + D-Glyceraldehyde 3-phosphate + L-Glutamine => Pyridoxal phosphate. D-Ribose 5-phosphate + D-Glyceraldehyde 3-phosphate + L-Glutamine <=> Pyridoxal phosphate + L-Glutamate + 3 H2O + Orthophosphate (R10089, EC 4.3.3.6). Catalysed by pyridoxal 5'-phosphate synthase pdxS subunit: pdxS (K1X41_14160).
* O-Phospho-4-hydroxy-L-threonine => 4-Hydroxy-L-threonine. O-Phospho-4-hydroxy-L-threonine + H2O <=> 4-Hydroxy-L-threonine + Orthophosphate (R05086, EC 4.2.3.1). Catalysed by threonine synthase: thrC (K1X41_03045).
* Pyridoxal => Pyridoxal phosphate. ATP + Pyridoxal <=> ADP + Pyridoxal phosphate (R00174, EC 2.7.1.35). Catalysed by pyridoxine kinase: pdxY (K1X41_02160).
* Pyridoxine <=> Pyridoxal. Pyridoxine + Oxygen <=> Pyridoxal + Hydrogen peroxide (R01711, EC 1.4.3.5). Catalysed by pyridoxamine 5'-phosphate oxidase: K1X41_08445.
* Pyridoxine => Pyridoxine phosphate. ATP + Pyridoxine <=> ADP + Pyridoxine phosphate (R01909, EC 2.7.1.35). Catalysed by pyridoxine kinase: pdxY.
* Pyridoxamine phosphate => Pyridoxal phosphate. Pyridoxamine phosphate + H2O + Oxygen <=> Pyridoxal phosphate + Ammonia + Hydrogen peroxide (R00277, EC 1.4.3.5). Catalysed by pyridoxamine 5'-phosphate oxidase: K1X41_08445.
* Pyridoxamine <=> Pyridoxal. Pyridoxamine + H2O + Oxygen <=> Pyridoxal + Ammonia + Hydrogen peroxide (R01710, EC 1.4.3.5). Catalysed by pyridoxamine 5'-phosphate oxidase: K1X41_08445.
* Pyridoxamine => Pyridoxamine phosphate. ATP + Pyridoxamine <=> ADP + Pyridoxamine phosphate (R02493, EC 2.7.1.35). Catalysed by pyridoxine kinase: pdxY.

The pathway described above: Vitamin B6 metabolism - Leucobacter luti
KEGG pathway llut00750
Class: Metabolism > Metabolism of cofactors and vitamins
